A KEGG organism pathway
Organism: Helicobacter gastrocanis (Prokaryotes > Bacteria > Campylobacterota > Helicobacter)
Genes are placed on KEGG's reference pathway by orthology. The organism may not use every step.
Only part of this genome's gene assignments is listed here.

[Genes]
- dnaB (NHP190003_02810): replicative DNA helicase [K02314; EC 5.6.2.3]
- dnaG (NHP190003_14170): DNA primase [K02316; EC 2.7.7.101]
- dnaE (NHP190003_06100): DNA polymerase III subunit alpha [K02337; EC 2.7.7.7]
- dnaN (NHP190003_05980): DNA polymerase III subunit beta [K02338; EC 2.7.7.7]
- holB (NHP190003_06750): DNA polymerase III subunit delta' [K02341; EC 2.7.7.7]
- NHP190003_08370: hypothetical protein [K02343; EC 2.7.7.7]
- rnhA (NHP190003_09450): ribonuclease HI [K03469; EC 3.1.26.4]
- rnhB (NHP190003_09350): ribonuclease HII [K03470; EC 3.1.26.4]

The pathway described above: DNA replication - Helicobacter gastrocanis
KEGG pathway hgs03030
Class: Genetic Information Processing > Replication and repair
